Pathway: Bacterial secretion system - Pollutimonas thiosulfatoxidans
KEGG pathway pus03070
Organism: Pollutimonas thiosulfatoxidans (Prokaryotes > Bacteria > Betaproteobacteria > Pollutimonas)
Projected from a reference pathway through KEGG orthologs, so not all of it need apply to this organism.
Only part of this genome's gene assignments is listed here.
Class: Environmental Information Processing > Membrane transport

Genes
CKA81_04835: hypothetical protein [K02452]
gspD (CKA81_04880): type II secretion system protein GspD [K02453]
gspE (CKA81_04885): type II secretion system protein GspE [K02454; EC 7.4.2.8]
gspF (CKA81_04890): type II secretion system protein GspF [K02455]
gspG (CKA81_04840): type II secretion system protein GspG [K02456]
gspH (CKA81_04845): type II secretion system protein GspH [K02457]
gspI (CKA81_04850): type II secretion system protein GspI [K02458]
CKA81_04855: hypothetical protein [K02459]
CKA81_04860: general secretion pathway protein GspK [K02460]
CKA81_04865: hypothetical protein [K02461]
CKA81_04870: hypothetical protein [K02462]
CKA81_09675: preprotein translocase subunit SecA [K03070; EC 7.4.2.8]
CKA81_15845: protein-export chaperone SecB [K03071]
secD (CKA81_00870): protein translocase subunit SecD [K03072]
CKA81_14475: preprotein translocase subunit SecE [K03073]
secF (CKA81_00865): protein translocase subunit SecF [K03074]
CKA81_01885: preprotein translocase subunit SecG [K03075]
CKA81_14695: preprotein translocase subunit SecY [K03076]
CKA81_00320: signal recognition particle protein [K03106; EC 3.6.5.4]
CKA81_10230: signal recognition particle-docking protein FtsY [K03110]
CKA81_13715: twin-arginine translocase subunit TatA [K03116]
tatB (CKA81_13720): twin-arginine translocase subunit TatB [K03117]
tatC (CKA81_13725): twin-arginine translocase subunit TatC [K03118]
CKA81_11495: type VI secretion protein [K03194]
CKA81_11555: type VI secretion protein [K03195]
virB11 (CKA81_11560): P-type DNA transfer ATPase VirB11 [K03196; EC 7.4.2.8]
CKA81_11505: type VI secretion protein [K03198]
virB5 (CKA81_00235): P-type DNA transfer protein VirB5 [K03200]
CKA81_11530: type VI secretion protein [K03200]
CKA81_00220: conjugal transfer protein TraH [K03201]
CKA81_11535: conjugal transfer protein TraH [K03201]
CKA81_11545: conjugal transfer protein TraJ [K03203]
virB9 (CKA81_11550): P-type conjugative transfer protein VirB9 [K03204]
CKA81_00875: preprotein translocase subunit YajC [K03210]
CKA81_14385: membrane protein insertase YidC [K03217]
CKA81_03275: hypothetical protein [K12340]
CKA81_16080: hypothetical protein [K12340]
